UDP-N-acetylmuramoyl-pentapeptide biosynthesis II (lysine-containing) in Hypericibacter adhaerens
Subsystem of Hypericibacter-adhaerens (paromita98/RECONSTRUCTION-OF-GENOME-SCALE-METABOLIC-MODEL), a genome-scale metabolic model of Hypericibacter adhaerens. It holds 10 reactions and 7 genes.

reaction | equation | compartment | EC | gene rule | PMID
rxn00193_c0: glutamate racemase | L-Glutamate <=> D-Glutamate | cytosol | 5.1.1.3 | NZ_CP042582_1_2001682_2000567 | -
rxn02008_c0: UDP-N-acetylmuramoyl-L-alanine:D-glutamate ligase(ADP-forming) | ATP + D-Glutamate + UDP-N-acetylmuramoyl-L-alanine => Phosphate + H+ + ADP + UDP-N-acetylmuramoyl-L-alanyl-D-glutamate | cytosol | 6.3.2.9 | NZ_CP042582_1_1279332_1277965 | -
rxn02009_c0: UDP-N-acetylmuramoyl-L-alanyl-D-glutamate:L-lysine gamma-ligase (ADP-forming) | ATP + L-Lysine + UDP-N-acetylmuramoyl-L-alanyl-D-glutamate => Phosphate + H+ + ADP + UDP-N-acetylmuramoyl-L-alanyl-D-glutamyl-L-lysine | cytosol | 6.3.2.7 | - | -
rxn03140_c0: UDP-N-acetylmuramoyl-L-alanyl-D-glutamyl-L-lysine:alanyl-D-alanine ligase (ADP-forming) | ATP + Ala-Ala + UDP-N-acetylmuramoyl-L-alanyl-D-glutamyl-L-lysine => Phosphate + H+ + ADP + UDP-N-acetylmuramoyl-L-alanyl-D-glutamyl-L-lysyl-D-alanyl-D-alanine | cytosol | 6.3.2.10 | NZ_CP042582_1_1281817_1280513 | -
rxn00461_c0: Phosphoenolpyruvate:UDP-N-acetyl-D-glucosamine 1-carboxyvinyl-transferase | Phosphoenolpyruvate + UDP-N-acetylglucosamine => Phosphate + UDP-N-acetylglucosamine enolpyruvate | cytosol | 2.5.1.7 | NZ_CP042582_1_4132572_4131295 | -
rxn02284_c0: UDP-N-acetylmuramate:NADP+ oxidoreductase | H+ + NADH + UDP-N-acetylglucosamine enolpyruvate => NAD + UDP-MurNAc | cytosol | 1.3.1.98, 1.1.1.158 | NZ_CP042582_1_1274233_1273325 | -
rxn02286_c0: UDP-N-acetylmuramate:L-alanine ligase (ADP-forming) | ATP + L-Alanine + UDP-MurNAc => Phosphate + H+ + ADP + UDP-N-acetylmuramoyl-L-alanine | cytosol | 6.3.2.8 | NZ_CP042582_1_1275627_1274308 | -
rxn02285_c0: UDP-N-acetylmuramate:NADP+ oxidoreductase | H+ + NADPH + UDP-N-acetylglucosamine enolpyruvate => NADP + UDP-MurNAc | cytosol | 1.3.1.98, 1.1.1.158 | NZ_CP042582_1_1274233_1273325 | -
rxn00851_c0: D-AlanineD-Alanine ligase (ADP-forming) | ATP + 2 D-Alanine => Phosphate + H+ + ADP + Ala-Ala | cytosol | 6.3.2.4 | NZ_CP042582_1_1273301_1272399 | -
rxn03164_c0: UDP-N-acetylmuramoyl-L-alanyl-D-glutamyl-meso-2,6-diaminoheptanedioate:D-alanyl-D-alanine ligase(ADP-forming) | ATP + Ala-Ala + UDP-N-acetylmuramoyl-L-alanyl-D-gamma-glutamyl-meso-2-6-diaminopimelate => Phosphate + H+ + ADP + UDP-N-acetylmuramoyl-L-alanyl-D-glutamyl-6-carboxy-L-lysyl-D-alanyl- D-alanine | cytosol | 6.3.2.10 | NZ_CP042582_1_1281817_1280513 | -

Genes: NZ_CP042582_1_2001682_2000567, NZ_CP042582_1_4132572_4131295, NZ_CP042582_1_1273301_1272399, NZ_CP042582_1_1279332_1277965, NZ_CP042582_1_1274233_1273325, NZ_CP042582_1_1275627_1274308, NZ_CP042582_1_1281817_1280513